MapMan bin: RNA processing > RNA modification > mRNA methylation > adenosine N6-methylation > adenosine N6-methyltransferase complex
Species: Allium sativum
Database: MapMan bin assignment (PLAZA 5.0)
Identifier: 16.5.8.1.1
Parent bin: RNA processing > RNA modification > mRNA methylation > adenosine N6-methylation
Child terms with annotated genes: RNA processing > RNA modification > mRNA methylation > adenosine N6-methylation > adenosine N6-methyltransferase complex > component MTA (2); RNA processing > RNA modification > mRNA methylation > adenosine N6-methylation > adenosine N6-methyltransferase complex > component MTB (2); RNA processing > RNA modification > mRNA methylation > adenosine N6-methylation > adenosine N6-methyltransferase complex > regulatory component FIP37 (3); RNA processing > RNA modification > mRNA methylation > adenosine N6-methylation > adenosine N6-methyltransferase complex > regulatory component VIR (1)

RNA processing > RNA modification > mRNA methylation > adenosine N6-methylation > adenosine N6-methyltransferase complex > component MTA (2):
Asa4G02662, Asa7G02132

RNA processing > RNA modification > mRNA methylation > adenosine N6-methylation > adenosine N6-methyltransferase complex > component MTB (2):
- Asa2G03023
- Asa2G06299

RNA processing > RNA modification > mRNA methylation > adenosine N6-methylation > adenosine N6-methyltransferase complex > regulatory component FIP37 (3):
Asa2G07222, Asa3G02459, Asa8G06139

RNA processing > RNA modification > mRNA methylation > adenosine N6-methylation > adenosine N6-methyltransferase complex > regulatory component VIR (1):
Asa2G05041
